One subsystem of EMBL GEMs Microlunatus phosphovorus NM 1, a genome-scale metabolic model of Microlunatus phosphovorus NM 1: 33 reactions and 22 genes.
The model file names no subsystems; reactions are grouped by the subsystem or pathway that their identifiers have in BiGG, VMH, KEGG or MetaCyc, so a group may be only a fragment of its pathway.

1. Acetaldehyde reversible transport
   Acetaldehyde [extracellular space] <=> Acetaldehyde [cytosol]
   Genes: none (spontaneous)

2. L arganine reversible transport via proton symport
   L-Arginine [extracellular space] + H+ [extracellular space] => L-Arginine [cytosol] + H+ [cytosol]
   Genes: WP_013863192.1

3. ARGtiDF
   L-Arginine [extracellular space] <=> L-Arginine [cytosol]
   Genes: WP_013864076.1

4. Aspartate transport via proton symport (2 H)
   L-Aspartate [extracellular space] + 2 H+ [extracellular space] => L-Aspartate [cytosol] + 2 H+ [cytosol]
   Genes: WP_013863094.1

5. Benzoate transport (diffusion)
   Benzoate [extracellular space] <=> Benzoate [cytosol]
   Genes: none (spontaneous)

6. Lysine/Cadaverine antiporter
   1,5-Diaminopentane [cytosol] + H+ [extracellular space] + L-Lysine [extracellular space] => H+ [cytosol] + L-Lysine [cytosol] + 1,5-Diaminopentane [extracellular space]

7. LYStiDF
   L-Lysine [extracellular space] <=> L-Lysine [cytosol]
   Genes: WP_013864076.1

8. Choline transport via proton symport
   Choline [extracellular space] + H+ [extracellular space] <=> Choline [cytosol] + H+ [cytosol]
   Genes: WP_013862953.1

9. Citrate reversible transport via symport
   Citrate [extracellular space] + H+ [extracellular space] => Citrate [cytosol] + H+ [cytosol]
   Genes: WP_013864275.1

10. CO2 transporter via diffusion
   CO2 [extracellular space] <=> CO2 [cytosol]
   Genes: none (spontaneous)

11. D lactate transport via proton symport
   H+ [extracellular space] + D-Lactate [extracellular space] <=> H+ [cytosol] + D-Lactate [cytosol]
   Genes: WP_013865281.1

12. Ethanolamine transport via diffusion  extracellular
   Ethanolamine [extracellular space] <=> Ethanolamine [cytosol]

13. L-fucose transport via proton symport
   L-Fucose [extracellular space] + H+ [extracellular space] <=> L-Fucose [cytosol] + H+ [cytosol]
   Genes: WP_013865893.1

14. Fumarate transport via proton symport (2 H)
   Fumarate [extracellular space] + 2 H+ [extracellular space] => Fumarate [cytosol] + 2 H+ [cytosol]
   Genes: WP_013863094.1

15. Glyceraldehyde facilitated diffusion
   D-Glyceraldehyde [extracellular space] <=> D-Glyceraldehyde [cytosol]
   Genes: WP_049804604.1

16. Glycolate transport via proton symport, reversible
   Glycolate [extracellular space] + H+ [extracellular space] <=> Glycolate [cytosol] + H+ [cytosol]
   Genes: WP_013865281.1

17. Glycerol transport via channel
   Glycerol [cytosol] <=> Glycerol [extracellular space]
   Genes: WP_049804604.1

18. H2O transport via diffusion
   H2O [extracellular space] <=> H2O [cytosol]
   Genes: WP_013864732.1 (can also be spontaneous)

19. H2St
   Hydrogen sulfide [extracellular space] <=> Hydrogen sulfide [cytosol]
   Genes: none (spontaneous)

20. Potassium reversible transport  via proton symport
   H+ [extracellular space] + Potassium [extracellular space] => H+ [cytosol] + Potassium [cytosol]
   Genes: WP_013863372.1 or WP_013864601.1

21. Lactose transport via proton symport
   H+ [extracellular space] + Lactose [extracellular space] <=> H+ [cytosol] + Lactose [cytosol]

22. L lactate reversible transport via proton symport
   H+ [extracellular space] + L-Lactate [extracellular space] <=> H+ [cytosol] + L-Lactate [cytosol]
   Genes: WP_013865281.1

23. Malate transport via proton symport (2 H)
   2 H+ [extracellular space] + L-Malate [extracellular space] => 2 H+ [cytosol] + L-Malate [cytosol]
   Genes: WP_013863094.1

24. Sodium proton antiporter  HNA is 11
   Sodium [cytosol] + H+ [extracellular space] => H+ [cytosol] + Sodium [extracellular space]
   Genes: WP_013864497.1 or WP_013864499.1 or WP_013864500.1 or WP_013864501.1 or WP_013864502.1 or WP_013864517.1 or WP_013865852.1 or WP_013865906.1

25. Ammonia reversible transport
   Ammonium [extracellular space] <=> Ammonium [cytosol]
   Genes: WP_013864349.1 (can also be spontaneous)

26. O2 transport  diffusion
   O2 [extracellular space] <=> O2 [cytosol]
   Genes: none (spontaneous)

27. Ornithine transport via diffusion
   Ornithine [extracellular space] <=> Ornithine [cytosol]
   Genes: WP_013864076.1

28. Phosphate reversible transport via symport
   H+ [extracellular space] + Phosphate [extracellular space] <=> H+ [cytosol] + Phosphate [cytosol]
   Genes: WP_013860956.1

29. L proline reversible transport via proton symport
   H+ [extracellular space] + L-Proline [extracellular space] <=> H+ [cytosol] + L-Proline [cytosol]
   Genes: WP_013862909.1

30. Pyridoxine transport via diffusion
   Pyridoxine [extracellular space] <=> Pyridoxine [cytosol]

31. Succinate transport via proton symport (2 H)
   2 H+ [extracellular space] + Succinate [extracellular space] => 2 H+ [cytosol] + Succinate [cytosol]
   Genes: WP_013863094.1

32. Succinate transport via proton symport
   H+ [extracellular space] + Succinate [extracellular space] <=> H+ [cytosol] + Succinate [cytosol]
   Genes: WP_013863094.1

33. Urea transport via facilitate diffusion
   Urea [extracellular space] <=> Urea [cytosol]
   Genes: WP_049804604.1

Genes: WP_013863192.1, WP_013864076.1, WP_013863094.1, WP_013862953.1, WP_013864275.1, WP_013865281.1, WP_013865893.1, WP_049804604.1, WP_013864732.1, WP_013863372.1, WP_013864601.1, WP_013864497.1, WP_013864499.1, WP_013864500.1, WP_013864501.1, WP_013864502.1, WP_013864517.1, WP_013865852.1, WP_013865906.1, WP_013864349.1, WP_013860956.1, WP_013862909.1

Subsystem: Transport, extracellular